# Protein biosynthesis > ribosome biogenesis > small ribosomal subunit (SSU) > SSU processome > pre-40S ribosomal subunit nuclear assembly > assembly factor (NOC4)

Organism: Oryza sativa ssp. indica
Source: MapMan bin assignment (PLAZA 5.0)

Genes assigned to this bin (1):
- OsR498G0409169600.01

Identifier: 17.1.3.2.1.13
Parent bin: Protein biosynthesis > ribosome biogenesis > small ribosomal subunit (SSU) > SSU processome > pre-40S ribosomal subunit nuclear assembly
